EMBL GEMs Hymenobacter glacialis CCM 8648: genome-scale metabolic model of Hymenobacter glacialis CCM 8648
Built automatically with CarveMe from the RefSeq genome (Machado et al. 2018, PMID 30192979).

The model has 1589 reactions, 1172 metabolites and 596 genes. Metabolites by compartment: cytosol 805, periplasm 198, extracellular space 169.
The model file names no subsystems; reactions are grouped by the subsystem or pathway that their identifiers have in BiGG, VMH, KEGG or MetaCyc, so a group may be only a fragment of its pathway.

Subsystems (reactions, genes):
- Exchange and demand reactions: 169, 0
- Glycerophospholipid metabolism: 119, 13
- Cell Envelope Biosynthesis: 118, 46
- Cofactor and Prosthetic Group Biosynthesis: 103, 82
- Transport, Inner Membrane: 95, 21
- Nucleotide Salvage Pathway: 94, 47
- Lipopolysaccharide Biosynthesis / Recycling: 82, 36
- Transport, Outer Membrane Porin: 72, 5
- Alternate Carbon Metabolism: 69, 50
- Membrane Lipid Metabolism: 48, 23
- Transport: 45, 16
- Transport, extracellular: 35, 15
- Murein Recycling: 29, 12
- Inorganic Ion Transport and Metabolism: 27, 13
- Purine and Pyrimidine Biosynthesis: 25, 24
- Transport, Outer Membrane: 21, 4
- Tyrosine, Tryptophan, and Phenylalanine Metabolism: 21, 22
- Arginine and proline metabolism: 20, 19
- Methionine Metabolism: 20, 12
- Glycolysis / Gluconeogenesis: 17, 23
- Lysine metabolism: 16, 10
- Reactions with no subsystem: 15, 13
- Cysteine Metabolism: 14, 15
- Histidine metabolism: 14, 11
- Citric Acid Cycle: 12, 14
- Threonine and Lysine Metabolism: 12, 16
- Folate Metabolism: 12, 8
- Oxidative Phosphorylation: 11, 13
- Murein Biosynthesis: 11, 6
- Amino acids and related molecules: 10, 7
- Pentose phosphate pathway: 10, 9
- Membrane Metabolism: 10, 1
- Alanine and Aspartate Metabolism: 8, 10
- Glycine and Serine Metabolism: 8, 10
- 4 hydroxyphenylacetate catabolism: 7, 3
- Valine, leucine, and isoleucine metabolism: 7, 4
- Nitrogen metabolism: 7, 4
- Lipids: 6, 5
- Glutamate metabolism: 6, 6
- Tyrosine metabolism: 5, 3
- Vitamins and Cofactor Biosynthesis: 5, 4
- Amino Acid Metabolism: 5, 4
- Carbohydrates and related molecules: 5, 2
- Fatty Acid Metabolism: 5, 0
- Central Metabolism: 5, 8
- TCA cycle: 4, 6
- Sulfur metabolism: 4, 2
- Pyrimidine metabolism: 4, 3
- Valine, leucine and isoleucine degradation: 4, 2
- Anaplerotic Reactions: 4, 4
- NAD Metabolism: 4, 3
- Galactose metabolism: 3, 2
- Fatty Acid Degradation: 3, 4
- Riboflavin metabolism: 3, 3
- Pyruvate metabolism: 3, 2
- Propanoate metabolism: 3, 5
- Butanoate metabolism: 3, 3
- Nucleotides and nucleic acids: 3, 2
- Lysine biosynthesis: 3, 2
- Nucleotide Metabolism: 3, 3
- Starch metabolism: 3, 2
- Fatty acid activation: 3, 2
- Phosphate and sulfur: 3, 1
- Mannan Metabolism: 3, 1
- Glycine, serine, alanine, and threonine metabolism: 3, 2
- Methylglyoxal Metabolism: 3, 3
- Glycerolipid metabolism: 2, 4
- Redox Metabolism: 2, 3
- Tryptophan metabolism: 2, 2
- cyanophycin metabolism: 2, 2
- Folate biosynthesis: 2, 2
- Glucan Metabolism: 2, 1
- Glyoxylate and dicarboxylate metabolism: 2, 3
- Glutathione metabolism: 2, 1
- Putative Transporters: 2, 1
- Starch and sucrose metabolism: 2, 3
- Biomass and maintenance functions: 2, 3
- Respiration: 2, 3
- Pentose and glucuronate interconversions: 2, 1
- Ubiquinone and other terpenoid-quinone biosynthesis: 1, 1
- Benzoate degradation: 1, 1
- Urea cycle and metabolism of amino groups: 1, 1
- Aminosugars metabolism: 1, 0
- Nucleotides: 1, 1
- Purine metabolism (De novo): 1, 2
- IMP Biosynthesis: 1, 3
- Phenylalanine, tyrosine and tryptophan biosynthesis: 1, 2
- Cellulose Metabolism: 1, 0
- Purine metabolism: 1, 1
- UTP/CTP de novo Synthesis: 1, 1
- Tetrahydrobiopterin: 1, 0
- Pyrimidine catabolism: 1, 1
- Fatty acid synthesis: 1, 0
- Methane metabolism: 1, 2
- Energy Metabolism: 1, 0
- Membrane bioenergetics: 1, 0
- Glycine, serine and threonine metabolism: 1, 0
- One carbon pool by folate: 1, 2
- Glyoxylate Metabolism: 1, 1
- Glycogen Metabolism: 1, 1
- Other Amino Acid Metabolism: 1, 1
- Citrate cycle (TCA cycle): 1, 1
- Laminarine Metabolism: 1, 1
- Terpenoid backbone biosynthesis: 1, 1
- 1 2 Propanediol Catabolism: 1, 1
- Inositol Metabolism: 1, 1
- Nicotinate and nicotinamide metabolism: 1, 1
- Other: 1, 0
- Nitrite metabolism: 1, 1
- Arabinogalactan biosynthesis: 1, 1
- Aromatic Acid Breakdown: 1, 1
- Aromatic Compound degradation: 1, 0
- Homogentisate Pathway: 1, 1
- Vitamin B6 metabolism: 1, 2
- Pyridoxine Metabolism: 1, 1
- Alternate Carbon source: 1, 0
- Lipopolysaccharide biosynthesis: 1, 1
- Cofactor and Prosthetic Group Metabolism: 1, 5

Biomass reaction Biomass reaction: 0.000215957 10-Formyltetrahydrofolate + 0.497466 L-Alanine + 0.000215957 S-Adenosyl-L-methionine + 0.286451 L-Arginine + 0.233442 L-Asparagine + 0.233442 L-Aspartate + 52.4155 ATP + 0.00504062 Calcium + 0.00504062 Chloride + 0.000557809 Coenzyme A + 9.68419e-05 Co2+ + 0.129292 CTP + 0.000686609 Cu2+ + 0.0886878 L-Cysteine + 0.0253397 DATP + 0.0261638 DCTP + 0.0261638 DGTP + 0.0253397 DTTP + 0.000215957 Flavin adenine dinucleotide oxidized + 0.00650293 Fe2+ + 0.00756142 Fe3+ + 0.254849 L-Glutamine + 0.254849 L-Glutamate + 0.59329 Glycine + 0.208303 GTP + 47.0666 H2O + 0.0917461 L-Histidine + 0.281354 L-Isoleucine + 0.189029 Potassium + 0.436303 L-Leucine + 0.332324 L-Lysine + 0.148832 L-Methionine + 0.00840103 Magnesium + 0.000215957 5,10-Methylenetetrahydrofolate + 0.000669178 Mn2+ + 9.68419e-05 Menaquinol 8 + 0.00177318 Nicotinamide adenine dinucleotide + 0.000432883 Nicotinamide adenine dinucleotide phosphate + 0.179414 L-Phenylalanine + 0.214074 L-Proline + 0.000215957 Pyridoxal 5'-phosphate + 0.000215957 Riboflavin + 0.208977 L-Serine + 0.004201 Sulfate + 0.000215957 5,6,7,8-Tetrahydrofolate + 0.000215957 Thiamine diphosphate + 0.245675 L-Threonine + 0.0550478 L-Tryptophan + 0.133541 L-Tyrosine + 0.0968419 Undecaprenyl-diphospho-N-acetylmuramoyl-(N-acetylglucosamine)-L-ala-D-glu-meso-2,6-diaminopimeloyl-D-ala-D-ala + 0.139553 UTP + 0.409798 L-Valine + 0.000330231 Zinc => 52.2462 ADP + 52.2462 H+ + 52.242 Phosphate + 0.749462 Diphosphate